Organism: Homo sapiens
Evidence: text mining, prediction, high-throughput screens or automatic expansion of pathway diagrams; not curated as such by hand

Text-mined or predicted regulation:
1. Transcription factors without a cited paper, each regulates transcription of [this gene product]: CEBPA, CTCF, E2F4, EGR1, ESR1, ETS1, FOS, FOXA1, SOX2, STAT1, VDR, ZNF263 [PAZAR, DoRothEA confidence D]; E2F1 [PAZAR, ReMap, DoRothEA confidence B]; ESR2, SREBF1, STAT5B, TBP, TERF2, ZEB1 [ReMap, DoRothEA confidence D]; MITF [HOCOMOCO, JASPAR, PAZAR, DoRothEA confidence C]; NRF1, TFAP2A, USF1 [ENCODE-proximal]; RFX5 [HOCOMOCO, ReMap, DoRothEA confidence C]; TFAP2C [ENCODE-proximal, PAZAR, DoRothEA confidence D]; ZNF592 [ARACNe-GTEx, ReMap, DoRothEA confidence C]

Target: VPS26C
Identifier: O14972
Protein name: Vacuolar protein sorting-associated protein 26C